A KEGG organism pathway
Organism: Corynebacterium belfantii (Prokaryotes > Bacteria > Actinomycetota > Corynebacterium)
Projected from a reference pathway through KEGG orthologs, so not all of it need apply to this organism.

Reactions
- Succinate + Quinone => Fumarate + Hydroquinone. Quinone + Succinate <=> Hydroquinone + Fumarate (R02164, EC 1.3.5.1). Catalysed by succinate dehydrogenase flavoprotein subunit: ABMV07_01800; succinate dehydrogenase iron-sulfur subunit: ABMV07_01805; succinate dehydrogenase cytochrome b subunit: ABMV07_01795.

Other genes on the map
- ABMV07_06840: NAD(P)/FAD-dependent oxidoreductase [K03885; EC 1.6.5.9]
- ABMV07_09085: ubiquinol-cytochrome c reductase iron-sulfur subunit [K03890; EC 7.1.1.8]
- ABMV07_09080: cytochrome bc complex cytochrome b subunit [K03891; EC 7.1.1.8]
- ABMV07_09090: cytochrome c [K03889; EC 7.1.1.8]
- ABMV07_07280: heme o synthase [K02257; EC 2.5.1.141]
- ABMV07_09100: cytochrome c oxidase subunit 4 [K27109; EC 7.1.1.9]
- ABMV07_09095: heme-copper oxidase subunit III [K02276; EC 7.1.1.9]
- ctaD (ABMV07_10710): (GenBank) cytochrome c oxidase subunit I [K02274; EC 7.1.1.9]
- ABMV07_09105: cytochrome c oxidase subunit II [K02275; EC 7.1.1.9]
- ABMV07_07275: heme A synthase [K02259; EC 1.17.99.9]
- ABMV07_10955: cytochrome ubiquinol oxidase subunit I [K00425; EC 7.1.1.7]
- cydB (ABMV07_10960): (GenBank) cytochrome d ubiquinol oxidase subunit II [K00426; EC 7.1.1.7]
- atpA (ABMV07_05745): (GenBank) F0F1 ATP synthase subunit alpha [K02111; EC 7.1.2.2, 7.2.2.1]
- atpD (ABMV07_05755): (GenBank) F0F1 ATP synthase subunit beta [K02112; EC 7.1.2.2, 7.2.2.1]
- ABMV07_05750: F0F1 ATP synthase subunit gamma [K02115]
- ABMV07_05740: F0F1 ATP synthase subunit delta [K02113]
- ABMV07_05760: F0F1 ATP synthase subunit epsilon [K02114]
- atpB (ABMV07_05725): (GenBank) F0F1 ATP synthase subunit A [K02108]
- ABMV07_05735: F0F1 ATP synthase subunit B [K02109]
- ABMV07_05730: ATP synthase F0 subunit C [K02110]
- ABMV07_11480: inorganic diphosphatase [K01507; EC 3.6.1.1]
- ppk2 (ABMV07_04875): (GenBank) polyphosphate kinase 2 [K22468; EC 2.7.4.34]
- ppk2 (ABMV07_11600): (GenBank) polyphosphate kinase 2 [K22468; EC 2.7.4.34]

Name of this pathway: Oxidative phosphorylation - Corynebacterium belfantii
KEGG pathway cbel00190
Class: Metabolism > Energy metabolism

Modules complete in this genome
- Cytochrome bc1 complex respiratory unit (M00151)
- Cytochrome c oxidase, prokaryotes (M00155)
- F-type ATPase, prokaryotes and chloroplasts (M00157)
